Pantothenate and CoA biosynthesis - Amycolatopsis cynarae
KEGG pathway acyn00770
Organism: Amycolatopsis cynarae (Prokaryotes > Bacteria > Actinomycetota > Amycolatopsis)
Genes are placed on KEGG's reference pathway by orthology. The organism may not use every step.
Only part of this genome's gene assignments is listed here.
Class: Metabolism > Metabolism of cofactors and vitamins

[Coenzyme A biosynthesis, pantothenate => CoA (module M00120, complete in this genome)]
(1) Pantothenate => D-4'-Phosphopantothenate. ATP + Pantothenate <=> ADP + D-4'-Phosphopantothenate (R03018, EC 2.7.1.33). Catalysed by type I pantothenate kinase: coaA (ORV05_31955).
(2) D-4'-Phosphopantothenate => (R)-4'-Phosphopantothenoyl-L-cysteine. Reaction R04230 or R04231.
(3) (R)-4'-Phosphopantothenoyl-L-cysteine => Pantetheine 4'-phosphate. Reaction R03269.
(4) Pantetheine 4'-phosphate <=> Dephospho-CoA. ATP + Pantetheine 4'-phosphate <=> Diphosphate + Dephospho-CoA (R03035, EC 2.7.7.3). Catalysed by pantetheine-phosphate adenylyltransferase: coaD (ORV05_25245).
(5) Dephospho-CoA => CoA. ATP + Dephospho-CoA <=> ADP + CoA (R00130, EC 2.7.1.24). Catalysed by dephospho-CoA kinase: coaE (ORV05_21535).

[Pantothenate biosynthesis, valine/L-aspartate => pantothenate (module M00119, partly present)]
(1) L-Valine <=> 3-Methyl-2-oxobutanoic acid. Reaction R01214.
(2) 3-Methyl-2-oxobutanoic acid => 2-Dehydropantoate. 5,10-Methylenetetrahydrofolate + 3-Methyl-2-oxobutanoic acid + H2O <=> Tetrahydrofolate + 2-Dehydropantoate (R01226, EC 2.1.2.11). Catalysed by 3-methyl-2-oxobutanoate hydroxymethyltransferase: panB (ORV05_28155).
(3) 2-Dehydropantoate <=> (R)-Pantoate. Reaction R02472.
(4) New starting compound: L-Aspartate => beta-Alanine. L-Aspartate <=> beta-Alanine + CO2 (R00489, EC 4.1.1.11). Catalysed by aspartate 1-decarboxylase: ORV05_35635.
(5) (R)-Pantoate + beta-Alanine => Pantothenate. ATP + (R)-Pantoate + beta-Alanine <=> AMP + Diphosphate + Pantothenate (R02473, EC 6.3.2.1). Catalysed by pantoate--beta-alanine ligase: panC (ORV05_35630).

[Further reactions]
  3-Aminopropanal => beta-Alanine. 3-Aminopropanal + NAD+ + H2O <=> beta-Alanine + NADH + H+ (R00904, EC 1.2.1.3). Catalysed by aldehyde dehydrogenase (NAD+): ORV05_08050, ORV05_29365.
  Pyruvate => (S)-2-Acetolactate. (S)-2-Acetolactate + CO2 <=> 2 Pyruvate (R00226, EC 2.2.1.6). Catalysed by acetolactate synthase I/II/III large subunit: ORV05_03200, ORV05_34595; acetolactate synthase I/III small subunit: ilvN (ORV05_25715).
  (S)-2-Acetolactate => (R)-2,3-Dihydroxy-3-methylbutanoate. (R)-2,3-Dihydroxy-3-methylbutanoate + NADP+ <=> (S)-2-Acetolactate + NADPH + H+ (R04439, EC 1.1.1.86). Catalysed by ketol-acid reductoisomerase: ilvC (ORV05_25710).
  (R)-2,3-Dihydroxy-3-methylbutanoate => 3-Methyl-2-oxobutanoic acid. (R)-2,3-Dihydroxy-3-methylbutanoate <=> 3-Methyl-2-oxobutanoic acid + H2O (R04441, EC 4.2.1.9). Catalysed by dihydroxy-acid dehydratase: ilvD (ORV05_25750).
  5,6-Dihydrouracil => 3-Ureidopropionate. 5,6-Dihydrouracil + H2O <=> 3-Ureidopropionate (R02269, EC 3.5.2.2). Catalysed by dihydropyrimidinase: hydA (ORV05_23945).
  Pantetheine => Pantetheine 4'-phosphate. ATP + Pantetheine <=> ADP + Pantetheine 4'-phosphate (R02971, EC 2.7.1.33). Catalysed by type I pantothenate kinase: coaA.
  N-((R)-Pantothenoyl)-L-cysteine => (R)-4'-Phosphopantothenoyl-L-cysteine. ATP + N-((R)-Pantothenoyl)-L-cysteine <=> ADP + (R)-4'-Phosphopantothenoyl-L-cysteine (R04391, EC 2.7.1.33). Catalysed by type I pantothenate kinase: coaA.

[Modules complete in this genome]
  Valine/isoleucine biosynthesis, pyruvate => valine / 2-oxobutanoate => isoleucine (M00019)
  Coenzyme A biosynthesis, pantothenate => CoA (M00120)
